2786956.3 (emmamglass/ProbioticsAndWomensHealth): Terpenoid backbone biosynthesis
Organism: Phocaeicola faecalis
12 reactions and 10 genes.
The model file names no subsystems; reactions are grouped by the subsystem or pathway that their identifiers have in BiGG, VMH, KEGG or MetaCyc, so a group may be only a fragment of its pathway.
The model names genes by KEGG entries, such as bvu:BVU_1415. These are probably homologs, not this organism's own genes.

1. (E)-4-hydroxy-3-methylbut-2-en-1-yl-diphosphate:oxidized ferredoxin (rxn32619_c), EC 1.17.7.1
   2-C-methyl-D-erythritol2-4-cyclodiphosphate + 2 H+ + 2 Reducedferredoxin <=> 1-Hydroxy-2-methyl-2-butenyl 4-diphosphate + H2O + 2 Oxidizedferredoxin  (cytosol)
   Genes: bvu:BVU_1415

2. (E)-4-hydroxy-3-methylbut-2-en-1-yl diphosphate reductase (rxn26481_c), EC 1.17.1.2
   NADH + H+ + 1-Hydroxy-2-methyl-2-butenyl 4-diphosphate => H2O + NAD + DMAPP  (cytosol)
   Genes: piv:NCTC13079_00754 or bdo:EL88_17595

3. (2E,6E)-farnesyl diphosphate synthetase (rxn38135_c), EC 2.5.1.1
   DMAPP + Isopentenyldiphosphate => PPi + H+ + Geranyldiphosphate  (cytosol)
   Genes: bdo:EL88_17580

4. (2E,6E)-farnesyl diphosphate synthase (rxn38104_c), EC 2.5.1.10
   Isopentenyldiphosphate + Geranyldiphosphate => Farnesyldiphosphate + PPi + H+  (cytosol)
   Genes: bdo:EL88_17580

5. Trans,Trans-Farnesyl-Diphosphate:Isopentenyl-Diphosphate Farnesyltranstransferase (rxn38099_c), EC 2.5.1.29
   Isopentenyldiphosphate + Farnesyldiphosphate => Geranylgeranyl diphosphate + PPi + H+  (cytosol)
   Genes: bdo:EL88_17580

6. (2E,6E)-Farnesyl-Diphosphate:Isopentenyl-Diphosphate Farnesyltranstransferase (Adding 5 Isopentenyl Units) (rxn09037_c), EC 2.5.1.90
   5 Isopentenyldiphosphate + Farnesyldiphosphate => 5 PPi + 5 H+ + Farnesylfarnesylgeraniol  (cytosol)
   Genes: bdo:EL88_00600

7. Isopentenylpyrophosphate Isomerase (rxn19936_c), EC 5.3.3.2
   Isopentenyldiphosphate <=> DMAPP  (cytosol)
   Genes: tav:G4V39_02645

8. (E)-4-hydroxy-3-methylbut-2-en-1-yl diphosphate reductase (rxn19956_c), EC 1.17.1.2
   NADPH + H+ + 1-Hydroxy-2-methyl-2-butenyl 4-diphosphate => H2O + NADP + Isopentenyldiphosphate  (cytosol)
   Genes: piv:NCTC13079_00754 or bdo:EL88_17595

9. Di-Trans,Poly-Cis-Decaprenyl-Diphosphate:Isopentenyl-Diphosphate (rxn32376_c), EC 2.5.1.31
   trans,trans,cis-Geranylgeranyl diphosphate + 7 Isopentenyldiphosphate => 7 PPi + 7 H+ + Bactoprenyl diphosphate  (cytosol)
   Genes: bvu:BVU_0866

10. 2-C-methyl-D-erythritol 2,4-cyclodiphosphate synthase (rxn28646_c), EC 4.6.1.12
   CMP + 2-C-methyl-D-erythritol2-4-cyclodiphosphate => 2-phospho-4--cytidine5-diphospho-2-C-methyl-D-erythritol  (cytosol)
   Genes: bdo:EL88_20105

11. Cdp-Me Kinase (rxn27525_c), EC 2.7.1.148
   4--cytidine5-diphospho-2-C-methyl-D-erythritol + ATP <=> ADP + H+ + 2-phospho-4--cytidine5-diphospho-2-C-methyl-D-erythritol  (cytosol)
   Genes: bdo:EL88_10280

12. 1-Deoxy-D-xylulose-5-phosphate isomeroreductase (rxn19646_c), EC 1.1.1.267
   2-C-methyl-D-erythritol4-phosphate + NADP <=> NADPH + H+ + 1-deoxy-D-xylulose5-phosphate  (cytosol)
   Genes: bvu:BVU_1651

Genes: bdo:EL88_17580, bvu:BVU_1415, piv:NCTC13079_00754, bdo:EL88_17595, bdo:EL88_20105, bdo:EL88_10280, tav:G4V39_02645, bvu:BVU_1651, bdo:EL88_00600, bvu:BVU_0866